Glutamate metabolism in Clostridium baratii ERR1022470
Subsystem of AGORA2 Clostridium baratii ERR1022470, a genome-scale metabolic model of Clostridium baratii ERR1022470, version 2.01. It holds 6 reactions and 13 genes.

reaction | equation | compartment | EC | gene rule | PMID
GLUR: glutamate racemase | D-Glutamate <=> L-glutamate | cytosol | 5.1.1.3 | ERR1022470.contigs.RAST.CDS.726 or ERR1022470.contigs.RAST.CDS.31 | -
GLNS: Glutamine Synthetase | ATP + L-glutamate + Ammonium => ADP + L-glutamine + H+ + phosphate | cytosol | 6.3.1.2 | ERR1022470.contigs.RAST.CDS.727 | -
GLUN: glutaminase | L-glutamine + H2O => L-glutamate + Ammonium | cytosol | 1.4.1.13, 1.4.7.1, 3.5.1.2, 3.5.1.38, 4.3.3.6, 6.3.4.2, 6.3.5.2, 6.3.5.4, 6.3.5.5 | (ERR1022470.contigs.RAST.CDS.1324 or ERR1022470.contigs.RAST.CDS.1904) or ERR1022470.contigs.RAST.CDS.1815 | -
GLUDC: Glutamate Decarboxylase | L-glutamate + H+ => 4-Aminobutanoate + CO2 | cytosol | 4.1.1.15 | ERR1022470.contigs.RAST.CDS.1328 or ERR1022470.contigs.RAST.CDS.1330 | -
GLUDy: glutamate dehydrogenase (NADP) | L-glutamate + H2O + NADP+ <=> 2-Oxoglutarate + H+ + NADPH + Ammonium | cytosol | 1.4.1.4 | ERR1022470.contigs.RAST.CDS.553 | -
GLUOX: L-Glutamate:NADP+ oxidoreductase (transaminating) | 2 L-glutamate + NADP+ <=> 2-Oxoglutarate + L-glutamine + H+ + NADPH | cytosol | 1.4.1.13 | (ERR1022470.contigs.RAST.CDS.1611 or ERR1022470.contigs.RAST.CDS.1459) and (ERR1022470.contigs.RAST.CDS.2375 or ERR1022470.contigs.RAST.CDS.711) | -

Genes: ERR1022470.contigs.RAST.CDS.727, ERR1022470.contigs.RAST.CDS.1328, ERR1022470.contigs.RAST.CDS.1330, ERR1022470.contigs.RAST.CDS.553, ERR1022470.contigs.RAST.CDS.1324, ERR1022470.contigs.RAST.CDS.1904, ERR1022470.contigs.RAST.CDS.1815, ERR1022470.contigs.RAST.CDS.1611, ERR1022470.contigs.RAST.CDS.1459, ERR1022470.contigs.RAST.CDS.2375, ERR1022470.contigs.RAST.CDS.711, ERR1022470.contigs.RAST.CDS.726, ERR1022470.contigs.RAST.CDS.31